One subsystem of Gut microbiome atlas model msp_0784, a genome-scale metabolic model of unclassified Ruminococcaceae (metagenomic species pangenome msp_0784): 7 reactions.
The model file names no subsystems; reactions are grouped by the subsystem or pathway that their identifiers have in BiGG, VMH, KEGG or MetaCyc, so a group may be only a fragment of its pathway.

- 2-Oxoglutarate + L-Tyrosine ⇌ L-Glutamate + p-hydroxyphenylpyruvate in the cytosol. L-Tyrosine:2-oxoglutarate aminotransferase (EC 2.6.1.1, 2.6.1.1, 2.6.1.9, 2.6.1.5, 2.6.1.57, 2.6.1.9), no gene assigned.
- Chorismate ⇌ Isochorismate in the cytosol. Chorismate hydroxymutase (EC 5.4.4.2, 5.4.99.6), no gene assigned.
- 2-Oxoglutarate + H+ + Isochorismate → CO2 + 2-Succinyl-5-enolpyruvyl-6-hydroxy-3-cyclohexene-1-carboxylate in the cytosol. 2-succinyl-5-enolpyruvyl-6-hydroxy-3-cyclohexene-1-carboxylate (EC 2.2.1.9), no gene assigned.
- S-Adenosyl-L-methionine + 2-Octaprenyl-6-hydroxyphenol → S-Adenosyl-homocysteine + H+ + 2-Octaprenyl-6-methoxyphenol in the cytosol. 2-octaprenyl-6-hydroxyphenol methylase (EC 2.1.1.64), no gene assigned.
- S-Adenosyl-L-methionine + 2-Octaprenyl-3-methyl-5-hydroxy-6-methoxy-1,4-benzoquinone ⇌ S-Adenosyl-homocysteine + Ubiquinone-8 in the cytosol. 3-demethylubiquinone-9 3-o-methyltransferase (EC 2.1.1.64), no gene assigned.
- S-Adenosyl-L-methionine + 3-Polyprenylcatechol ⇌ S-Adenosyl-homocysteine + 2-Polyprenyl-6-methoxyphenol in the cytosol. S-adenosyl-L-methionine:3-polyprenylcatechol 1-O-methyltransferase (EC 2.1.1.-), no gene assigned.
- 1-4-Dihydroxy-2-naphthoate + Phytyl diphosphate → CO2 + PPi + H+ + Demethylphylloquinone in the cytosol. rxn04673 (EC 2.5.1.-), no gene assigned.

Subsystem: Ubiquinone and other terpenoid-quinone biosynthesis